Organism: Buttiauxella izardii. Proteins placed by automatic annotation (unreviewed entries).

Sub-pathway: L-histidine from 5-phospho-alpha-D-ribose 1-diphosphate
Step 1 of 9: ATP phosphoribosyltransferase (EC 2.4.2.17). Genes: hisG (D6029_02700, A0A3A5JYN3)
  1-(5-phospho-beta-D-ribosyl)-ATP + diphosphate = 5-phospho-alpha-D-ribose 1-diphosphate + ATP [RHEA:18473]
Step 3 of 9: phosphoribosyl-AMP cyclohydrolase (EC 3.5.4.19); phosphoribosyl-ATP diphosphatase (EC 3.6.1.31). Genes: hisI (D6029_02735, A0A3A5K372)
  1-(5-phospho-beta-D-ribosyl)-5'-AMP + H2O = 1-(5-phospho-beta-D-ribosyl)-5-[(5-phospho-beta-D-ribosylamino)methylideneamino]imidazole-4-carboxamide [RHEA:20049]
  1-(5-phospho-beta-D-ribosyl)-ATP + H2O = 1-(5-phospho-beta-D-ribosyl)-5'-AMP + diphosphate + H(+) [RHEA:22828]
Step 4 of 9: 1-(5-phosphoribosyl)-5-[(5-phosphoribosylamino)methylideneamino]imidazole-4-carboxamide isomerase (EC 5.3.1.16). Genes: hisA (D6029_02725, A0A3A5K8R6)
  1-(5-phospho-beta-D-ribosyl)-5-[(5-phospho-beta-D-ribosylamino)methylideneamino]imidazole-4-carboxamide = 5-[(5-phospho-1-deoxy-D-ribulos-1-ylimino)methylamino]-1-(5-phospho-beta-D-ribosyl)imidazole-4-carboxamide [RHEA:15469]
Step 5 of 9: imidazole glycerol-phosphate synthase (EC 4.3.2.10). Genes: hisF (D6029_02730, A0A3A5JW49)
  5-[(5-phospho-1-deoxy-D-ribulos-1-ylimino)methylamino]-1-(5-phospho-beta-D-ribosyl)imidazole-4-carboxamide + L-glutamine = D-erythro-1-(imidazol-4-yl)glycerol 3-phosphate + 5-amino-1-(5-phospho-beta-D-ribosyl)imidazole-4-carboxamide + L-glutamate + H(+) [RHEA:24793]
Step 5 of 9: imidazole glycerol-phosphate synthase (EC 4.3.2.10); glutaminase (EC 3.5.1.2). Genes: hisH (D6029_02720, A0A3A5K3S6)
  5-[(5-phospho-1-deoxy-D-ribulos-1-ylimino)methylamino]-1-(5-phospho-beta-D-ribosyl)imidazole-4-carboxamide + L-glutamine = D-erythro-1-(imidazol-4-yl)glycerol 3-phosphate + 5-amino-1-(5-phospho-beta-D-ribosyl)imidazole-4-carboxamide + L-glutamate + H(+) [RHEA:24793]
  L-glutamine + H2O = L-glutamate + NH4(+) [RHEA:15889]
Step 6 of 9: imidazoleglycerol-phosphate dehydratase (EC 4.2.1.19); histidinol-phosphatase (EC 3.1.3.15). Genes: hisB (D6029_02715, A0A3A5JWM6)
  D-erythro-1-(imidazol-4-yl)glycerol 3-phosphate = 3-(imidazol-4-yl)-2-oxopropyl phosphate + H2O [RHEA:11040]
  L-histidinol phosphate + H2O = L-histidinol + phosphate [RHEA:14465]
Step 7 of 9: histidinol-phosphate transaminase (EC 2.6.1.9). Genes: hisC (D6029_02710, A0A3A5JY44)
  L-histidinol phosphate + 2-oxoglutarate = 3-(imidazol-4-yl)-2-oxopropyl phosphate + L-glutamate [RHEA:23744]
Step 9 of 9: histidinol dehydrogenase (EC 1.1.1.23). Genes: hisD (D6029_04510, A0A3A5JVU0), hisD (D6029_02705, A0A3A5JW68), hisD (D6029_04485, A0A3A5K3X5)
  L-histidinol + 2 NAD(+) + H2O = L-histidine + 2 NADH + 3 H(+) [RHEA:20641]

Pathway: L-histidine biosynthesis (amino-acid biosynthesis) in Buttiauxella izardii.
